Methionine Metabolism in Borrelia mayonii MN14 1420
Subsystem of EMBL GEMs Borrelia mayonii MN14 1420, a genome-scale metabolic model of Borrelia mayonii MN14 1420. It holds 9 reactions and 4 genes.
The model file names no subsystems; reactions are grouped by the subsystem or pathway that their identifiers have in BiGG, VMH, KEGG or MetaCyc, so a group may be only a fragment of its pathway.

1. S-adenosylhomocysteine nucleosidase (AHCYSNS), EC 3.2.2.9
   S-Adenosyl-L-homocysteine + H2O -> Adenine + S-Ribosyl-L-homocysteine  (cytosol)
   Genes: WP_075552069.1 or WP_075552249.1

2. S-ribosylhomocysteine cleavage enzyme (RHCCE), EC 4.4.1.21
   S-Ribosyl-L-homocysteine -> 4,5-dihydroxy-2,3-pentanedione + L-Homocysteine  (cytosol)
   Genes: WP_075552494.1

3. 4,5-dihydroxy-2,3-pentanedione cyclization (spontaneous) (DHPTDCs2)
   4,5-dihydroxy-2,3-pentanedione -> (2R,4S)-2-methyl-2,4-dihydroxydihydrofuran-3-one  (cytosol)
   Genes: none (spontaneous)

4. (2R,4S)-2-methyl-2,3,3,4-tetrahydroxytetrahydrofuran synthesis (spontaneous) (MTHTHFSs)
   H2O + (2R,4S)-2-methyl-2,4-dihydroxydihydrofuran-3-one -> (2R,4S)-2-methyl-2,3,3,4-tetrahydroxytetrahydrofuran  (cytosol)
   Genes: none (spontaneous)

5. Homocysteine S-methyltransferase (HCYSMT), EC 2.1.1.10
   S-Adenosyl-L-methionine + L-Homocysteine -> S-Adenosyl-L-homocysteine + H+ + L-Methionine  (cytosol)

6. Methionine adenosyltransferase (METAT), EC 2.5.1.6
   ATP + H2O + L-Methionine -> S-Adenosyl-L-methionine + Phosphate + Diphosphate  (cytosol)
   Genes: WP_075552070.1

7. Methionine oxidation (spontaneous) (METOX1s)
   Hydrogen peroxide + L-Methionine -> H2O + L-Methionine Sulfoxide  (cytosol)
   Genes: none (spontaneous)

8. L-methionine-S-oxide reductase (METSOXR1), EC 1.8.4.14
   L-Methionine Sulfoxide + Reduced thioredoxin -> H2O + L-Methionine + Oxidized thioredoxin  (cytosol)

9. Methionine synthase (METS), EC 2.1.1.13
   5-Methyltetrahydrofolate + L-Homocysteine -> H+ + L-Methionine + 5,6,7,8-Tetrahydrofolate  (cytosol)